EMBL GEMs Roseobacter denitrificans OCh 114: Phosphate and sulfur
Organism: Roseobacter denitrificans OCh 114
3 reactions and 1 gene.
The model file names no subsystems; reactions are grouped by the subsystem or pathway that their identifiers have in BiGG, VMH, KEGG or MetaCyc, so a group may be only a fragment of its pathway.

reaction | equation | compartment | EC | gene rule | PMID
FmnRD dependent monooxygenase  methanesulfonate | Methanesulfonate + O2 + Flavin mononucleotide reduced -> Formaldehyde + FMN + H+ + H2O + Sulfite | cytosol | - | WP_011568507.1 | -
FMN dependent monooxygenase  hexanesulfonate | O2 + Flavin mononucleotide reduced + Hexanesulfonate -> FMN + H+ + H2O + Sulfite + Hexanal | cytosol | - | WP_011568507.1 | -
FMN dependent monooxygenase  taurine | O2 + Taurine + Flavin mononucleotide reduced -> FMN + H+ + H2O + Sulfite + Aminoacetaldehyde | cytosol | - | WP_011568507.1 | -